# Lipid metabolism > fatty acid biosynthesis > mitochondrial fatty acid synthase (mtFAS) system > malonyl-CoA:ACP transacylase (MCAT)

Organism: Trochodendron aralioides
Source: MapMan bin assignment (PLAZA 5.0)

Genes assigned to this bin (2):
- TAR623G0659
- TAR633G1387

Identifier: 5.1.5.4
Parent bin: Lipid metabolism > fatty acid biosynthesis > mitochondrial fatty acid synthase (mtFAS) system
